ternatin C3 biosynthesis

Organism: Phaseolus vulgaris
Source: CommonbeanCyc enzyme list, placed on PMN pathways by enzyme name (computationally predicted pathway/genome database)

Reactions in order:
1. ternatin C5 + 1-O-coumaroyl-β-D-glucose => ternatin C3 + D-glucopyranose (EC 2.3.1.-; RXN-14496)
   enzyme: delphinidin 3-(6\"-malonyl)glucoside-3',5'-diglucoside 6\"'-p-coumaroyltransferase, encoded by Phvul.006G168163, Phvul.006G168154, Phvul.009G177800, Phvul.010G011400, Phvul.009G072900

Genes (5): Phvul.006G168163, Phvul.006G168154, Phvul.009G177800, Phvul.010G011400, Phvul.009G072900

Identifier: PWY-7280
Pathway class: Anthocyanin Biosynthesis
Linked pathways: ternatin C5 -> ternatin C5 biosynthesis
Expected taxonomic range: Magnoliopsida
Expected taxonomic range: Magnoliopsida
References: PMID 12482461, 14568080, 8991946, 9834153, 20054474

Summary (from the reference record of this pathway):
Ternatins are a group of 15 polyacetylated delphinidin glucosides that confer blue color to the petals of butterfly pea (Clitoria ternatea). The general structure of ternatins consists of malonylated delphinidin 3,3',5'-triglucosides having 3',5'-side chains with alternating D-glucose and p-coumaric acid units of varying lengths [PMID 8991946] [PMID 12482461]. Ternatins are categorized into three major groups, the A, B and D series that are characterized by either two D-glucose attached to the 3' and 5' position of the B-ring (A-series), a D-glucose and an acylated (p-coumaric acid) glucose chain (B-series) or two acylated glucose units (D-series) affixed to this position [PMID 9834153]. The variation of flower color depends on the chemical composition of the involved anthocyanins [PMID 20054474]. The blue flower color of butterfly-pea changes to other hues, such as mauve and white because of the lack of ternatins that contain acylated glucose units and an overall decreased content of anthocyanins [PMID 14568080]. The simplest ternatin is ternatin C5 (see ternatin C5 biosynthesis), which is the starting point for the formation of more complex ternatins, such as ternatin C3 (this pathway) and the most complex ternatin A1 and its intermediates. Ternatin C3 is an intermediate towards the formation of ternatin A1 which is formed through a series of acylation and glucosylation steps, however, the actual sequence and corresponding enzymes of this pathway remain to be characterized. The enzyme catalyzing the acylation of ternatin C5 to form ternatin C3 has been purified and cloned from petals of Clitoria ternatea and shown to belong to the class of serine carboxypeptide like acyltransferases utilizing 1-O-(4-coumaroyl)-β-D-glucose as acyl donor.
